One subsystem of EMBL GEMs Cobetia crustatorum JO1, a genome-scale metabolic model of Cobetia crustatorum JO1: 7 reactions and 8 genes.
The model file names no subsystems; reactions are grouped by the subsystem or pathway that their identifiers have in BiGG, VMH, KEGG or MetaCyc, so a group may be only a fragment of its pathway.

1. Isocitrate lyase, EC 4.1.3.1
   Isocitrate → Glyoxylate + Succinate  (cytosol)
   Genes: WP_024951204.1

2. Malate synthase, EC 2.3.3.9
   Acetyl-CoA + Glyoxylate + H2O → CoA + H+ + L-Malate  (cytosol)
   Genes: WP_024951497.1

3. Malic enzyme (NAD), EC 1.1.1.39
   L-Malate + NAD+ → CO2 + NADH + Pyruvate  (cytosol)
   Genes: WP_024951231.1 or WP_024951286.1

4. Inorganic diphosphatase, EC 3.6.1.1
   H2O + Diphosphate → H+ + 2 Phosphate  (cytosol)
   Genes: WP_024950785.1 or WP_024951126.1

5. Inorganic triphosphatase, EC 3.6.1.25
   H2O + Inorganic triphosphate → H+ + Phosphate + Diphosphate  (cytosol)
   Genes: WP_024951126.1

6. Phosphoenolpyruvate carboxylase, EC 4.1.1.31
   CO2 + H2O + Phosphoenolpyruvate → H+ + Oxaloacetate + Phosphate  (cytosol)
   Genes: WP_024950498.1

7. Phosphoenolpyruvate carboxykinase, EC 4.1.1.49
   ATP + Oxaloacetate → ADP + CO2 + Phosphoenolpyruvate  (cytosol)
   Genes: WP_024951182.1

Subsystem: Anaplerotic Reactions